# Secondary metabolism > terpenoids > mevalonate pathway > isopentenyl diphosphate isomerase

Organism: Cucumis sativus L.
Source: MapMan bin assignment (PLAZA 5.0)

Genes assigned to this bin (2):
- CsaV3_1G044500
- CsaV3_2G009720

Identifier: 9.1.1.7
Parent bin: Secondary metabolism > terpenoids > mevalonate pathway
